A KEGG organism pathway
Organism: Paraburkholderia terricola (Prokaryotes > Bacteria > Betaproteobacteria > Paraburkholderia)
Projected from a reference pathway through KEGG orthologs, so not all of it need apply to this organism.
Only part of this genome's gene assignments is listed here.

## Reaction sequence 1
Step 1: Acetyl-CoA + Oxaloacetate <=> Citrate. Citrate + CoA <=> Acetyl-CoA + H2O + Oxaloacetate (R00351, EC 2.3.3.1, 2.3.3.5). Catalysed by citrate synthase: CUJ90_14505, gltA (CUJ90_24320); 2-methylcitrate synthase: CUJ90_24275, CUJ90_26660.
Step 2: Citrate <=> cis-Aconitate. Citrate <=> cis-Aconitate + H2O (R01325, EC 4.2.1.3). Catalysed by aconitate hydratase: acnA (CUJ90_24260).
Step 3: cis-Aconitate <=> Isocitrate. Isocitrate <=> cis-Aconitate + H2O (R01900, EC 4.2.1.3). Catalysed by aconitate hydratase: acnA.
Step 4: Isocitrate => Glyoxylate. Isocitrate <=> Succinate + Glyoxylate (R00479, EC 4.1.3.1). Catalysed by isocitrate/methylisocitrate lyase: CUJ90_10665.
Step 5: Acetyl-CoA + Glyoxylate <=> (S)-Malate. (S)-Malate + CoA <=> Acetyl-CoA + H2O + Glyoxylate (R00472, EC 2.3.3.9). Catalysed by malate synthase: CUJ90_08670, CUJ90_10685.
Step 6: (S)-Malate <=> Oxaloacetate. (S)-Malate + NAD+ <=> Oxaloacetate + NADH + H+ (R00342, EC 1.1.1.37). Catalysed by malate dehydrogenase: CUJ90_24285.

## Reaction sequence 2 (genes listed for only part of it)
Step 1: D-Ribulose 1,5-bisphosphate => 2-Phosphoglycolate + 3-Phospho-D-glycerate. D-Ribulose 1,5-bisphosphate + Oxygen <=> 3-Phospho-D-glycerate + 2-Phosphoglycolate (R03140, EC 4.1.1.39). Catalysed by ribulose-bisphosphate carboxylase large chain: rbcL (CUJ90_27990); ribulose-bisphosphate carboxylase small chain: CUJ90_27995.
Step 2: 2-Phosphoglycolate => Glycolate. 2-Phosphoglycolate + H2O <=> Glycolate + Orthophosphate (R01334, EC 3.1.3.18). Catalysed by phosphoglycolate phosphatase: CUJ90_13265, CUJ90_16035, gph (CUJ90_27870).
Step 3: Glycolate + Oxygen <=> Glyoxylate + Hydrogen peroxide (R00475, EC 1.1.3.15). Catalysed by glycolate dehydrogenase FAD-linked subunit: CUJ90_02450, CUJ90_08690; glycolate dehydrogenase FAD-binding subunit: CUJ90_02445, CUJ90_08685; glycolate dehydrogenase iron-sulfur subunit: CUJ90_02440, CUJ90_08680.
Step 4: Hydrogen peroxide => Oxygen. 2 Hydrogen peroxide <=> Oxygen + 2 H2O (R00009, EC 1.11.1.6). Catalysed by catalase: CUJ90_02415, CUJ90_26925.
Step 5: From the product of step 3: Glyoxylate + L-Glutamate => 2-Oxoglutarate + Glycine. Glycine + 2-Oxoglutarate <=> Glyoxylate + L-Glutamate (R00372, EC 2.6.1.44). Catalysed by alanine-glyoxylate transaminase / serine-glyoxylate transaminase / serine-pyruvate transaminase: CUJ90_02800, CUJ90_23860.
Alternative to step 5: Glyoxylate => Glycine. L-Alanine + Glyoxylate <=> Pyruvate + Glycine (R00369, EC 2.6.1.44). Catalysed by alanine-glyoxylate transaminase / serine-glyoxylate transaminase / serine-pyruvate transaminase: CUJ90_02800, CUJ90_23860.
Step 6: Glycine => L-Serine. 5,10-Methylenetetrahydrofolate + Glycine + H2O <=> Tetrahydrofolate + L-Serine (R00945, EC 2.1.2.1). Catalysed by glycine hydroxymethyltransferase: glyA (CUJ90_02685), glyA (CUJ90_06845), glyA (CUJ90_31810).
Step 7: L-Serine + Glyoxylate <=> Hydroxypyruvate + Glycine (R00588, EC 2.6.1.45). Catalysed by alanine-glyoxylate transaminase / serine-glyoxylate transaminase / serine-pyruvate transaminase: CUJ90_02800, CUJ90_23860.
Step 8: Hydroxypyruvate => D-Glycerate. D-Glycerate + NAD+ <=> Hydroxypyruvate + NADH + H+ (R01388, EC 1.1.1.81). Catalysed by glyoxylate/hydroxypyruvate/2-ketogluconate reductase: CUJ90_09625, CUJ90_13310, CUJ90_31370; glyoxylate/hydroxypyruvate reductase: CUJ90_01105, CUJ90_26590. Alternatively: D-Glycerate + NADP+ <=> Hydroxypyruvate + NADPH + H+ (R01392, EC 1.1.1.79, 1.1.1.81). Catalysed by glyoxylate/hydroxypyruvate/2-ketogluconate reductase: CUJ90_09625, CUJ90_13310, CUJ90_31370; glyoxylate/hydroxypyruvate reductase: CUJ90_01105, CUJ90_26590.
Step 9: D-Glycerate => 3-Phospho-D-glycerate. Reaction R01514.
Step 10: From the product of step 7: Glycine => Ammonia. Glycine + Tetrahydrofolate + NAD+ <=> 5,10-Methylenetetrahydrofolate + Ammonia + CO2 + NADH + H+ (R01221, EC 1.4.1.27). Catalysed by glycine cleavage system P protein (glycine dehydrogenase): gcvP (CUJ90_17935); dihydrolipoyl dehydrogenase: lpdA (CUJ90_06155), lpdA (CUJ90_11030); glycine cleavage system T protein (aminomethyltransferase): gcvT (CUJ90_17925); glycine cleavage system H protein: gcvH (CUJ90_17930).

## Further reactions
Acetyl-CoA => Acetoacetyl-CoA. 2 Acetyl-CoA <=> CoA + Acetoacetyl-CoA (R00238, EC 2.3.1.9). Catalysed by acetyl-CoA C-acetyltransferase: CUJ90_01165, CUJ90_07835, CUJ90_07860, CUJ90_08445, CUJ90_10950, CUJ90_25490.
Acetoacetyl-CoA => (R)-3-Hydroxybutanoyl-CoA. (R)-3-Hydroxybutanoyl-CoA + NADP+ <=> Acetoacetyl-CoA + NADPH + H+ (R01977, EC 1.1.1.36). Catalysed by acetoacetyl-CoA reductase: CUJ90_07840, CUJ90_19925, CUJ90_29065.
(R)-Methylmalonyl-CoA <=> Succinyl-CoA (R00833, EC 5.4.99.2). Catalysed by methylmalonyl-CoA mutase: CUJ90_10025.
Glyoxylate => 2-Hydroxy-3-oxopropanoate. 2 Glyoxylate <=> 2-Hydroxy-3-oxopropanoate + CO2 (R00013, EC 4.1.1.47). Catalysed by tartronate-semialdehyde synthase: gcl (CUJ90_07525).
Formate <=> CO2. Formate + NAD+ <=> H+ + CO2 + NADH (R00519, EC 1.17.1.9). Catalysed by formate dehydrogenase major subunit: CUJ90_13715, CUJ90_25065, fdnG (CUJ90_25070); formate dehydrogenase iron-sulfur subunit: fdxH (CUJ90_25075); formate dehydrogenase subunit delta: CUJ90_13720.
Oxalyl-CoA => Formyl-CoA. Oxalyl-CoA <=> Formyl-CoA + CO2 (R01908, EC 4.1.1.8). Catalysed by oxalyl-CoA decarboxylase: CUJ90_22690.
Formyl-CoA => Oxalyl-CoA + Formate. Formyl-CoA + Oxalate <=> Formate + Oxalyl-CoA (R07290, EC 2.8.3.16). Catalysed by formyl-CoA transferase: frc (CUJ90_22670), frc (CUJ90_22685), frc (CUJ90_26805).
Glycolate <=> Glyoxylate. Glycolate + NADP+ <=> Glyoxylate + NADPH + H+ (R00465, EC 1.1.1.79). Catalysed by glyoxylate/hydroxypyruvate/2-ketogluconate reductase: CUJ90_09625, CUJ90_13310, CUJ90_31370; glyoxylate/hydroxypyruvate reductase: CUJ90_01105, CUJ90_26590.
Glycolate => Glyoxylate. Glycolate + Acceptor <=> Glyoxylate + Reduced acceptor (R00476, EC 1.1.99.14). Catalysed by glycolate dehydrogenase FAD-linked subunit: CUJ90_02450, CUJ90_08690; glycolate dehydrogenase FAD-binding subunit: CUJ90_02445, CUJ90_08685; glycolate dehydrogenase iron-sulfur subunit: CUJ90_02440, CUJ90_08680.
L-Glutamate => L-Glutamine. ATP + L-Glutamate + Ammonia <=> ADP + Orthophosphate + L-Glutamine (R00253, EC 6.3.1.2). Catalysed by glutamine synthetase: glnA (CUJ90_06080), CUJ90_28540.
Hydroxypyruvate <=> 2-Hydroxy-3-oxopropanoate (R01394, EC 5.3.1.22). Catalysed by hydroxypyruvate isomerase: hyi (CUJ90_07520), CUJ90_20115.
D-Glycerate <=> 2-Hydroxy-3-oxopropanoate. D-Glycerate + NAD+ <=> 2-Hydroxy-3-oxopropanoate + NADH + H+ (R01745, EC 1.1.1.60). Catalysed by 2-hydroxy-3-oxopropionate reductase: CUJ90_18830.
D-Glycerate <=> 2-Hydroxy-3-oxopropanoate. D-Glycerate + NADP+ <=> 2-Hydroxy-3-oxopropanoate + NADPH + H+ (R01747, EC 1.1.1.60). Catalysed by 2-hydroxy-3-oxopropionate reductase: CUJ90_18830.
D-Glycerate => 2-Phospho-D-glycerate. D-Glycerate + ATP <=> 2-Phospho-D-glycerate + ADP (R08572, EC 2.7.1.165). Catalysed by glycerate 2-kinase: CUJ90_08045.
Acetate => Acetyl-CoA. ATP + Acetate + CoA <=> AMP + Diphosphate + Acetyl-CoA (R00235, EC 6.2.1.1). Catalysed by acetyl-CoA synthetase: acs (CUJ90_05630), CUJ90_28320.
4-Hydroxy-2-oxoglutarate <=> Pyruvate + Glyoxylate (R00470, EC 4.1.3.42). Catalysed by 2-dehydro-3-deoxyphosphogluconate aldolase / (4S)-4-hydroxy-2-oxoglutarate aldolase: CUJ90_15420.
N-Formylderivatives => Formate. N-Formyl-L-glutamate + H2O <=> Formate + L-Glutamate (R00525, EC 3.5.1.68). Catalysed by N-formylglutamate deformylase: hutG (CUJ90_12475).
N-Formylderivatives => Formate. 10-Formyltetrahydrofolate + H2O <=> Formate + Tetrahydrofolate (R00944, EC 3.5.1.10). Catalysed by formyltetrahydrofolate deformylase: purU (CUJ90_01860), purU (CUJ90_31760).
N-Formylderivatives => Formate. L-Formylkynurenine + H2O <=> Formate + L-Kynurenine (R01959, EC 3.5.1.9). Catalysed by arylformamidase: kynB (CUJ90_14715).
meso-Tartaric acid <=> 2-Hydroxy-3-oxosuccinate. meso-Tartaric acid + NAD+ <=> 2-Hydroxy-3-oxosuccinate + NADH + H+ (R02545, EC 1.1.1.93). Catalysed by tartrate dehydrogenase/decarboxylase / D-malate dehydrogenase: CUJ90_26570, CUJ90_31930.
(R,R)-Tartaric acid <=> 2-Hydroxy-3-oxosuccinate. (R,R)-Tartaric acid + NAD+ <=> 2-Hydroxy-3-oxosuccinate + NADH + H+ (R06180, EC 1.1.1.93). Catalysed by tartrate dehydrogenase/decarboxylase / D-malate dehydrogenase: CUJ90_26570, CUJ90_31930.

This pathway is Glyoxylate and dicarboxylate metabolism - Paraburkholderia terricola.
KEGG pathway pts00630
Class: Metabolism > Carbohydrate metabolism

## Modules complete in this genome
Glyoxylate cycle (M00012)
Glycine cleavage system (M00621)
